Lysine degradation - Salipaludibacillus sp. LMS25
KEGG pathway slms00310
Organism: Salipaludibacillus sp. LMS25 (Prokaryotes > Bacteria > Bacilli > Salipaludibacillus)
Projected from a reference pathway through KEGG orthologs, so not all of it need apply to this organism.
Class: Metabolism > Amino acid metabolism

## Reactions
- L-Lysine <=> D-Lysine (R00460, EC 5.1.1.10). Catalysed by amino-acid racemase: MM221_11030.
- [Dihydrolipoyllysine-residue succinyltransferase] S-glutaryldihydrolipoyllysine => Glutaryl-CoA. Glutaryl-CoA + Enzyme N6-(dihydrolipoyl)lysine <=> CoA + [Dihydrolipoyllysine-residue succinyltransferase] S-glutaryldihydrolipoyllysine (R02571, EC 2.3.1.61). Catalysed by 2-oxoglutarate dehydrogenase E2 component (dihydrolipoamide succinyltransferase): odhB (MM221_19580).
- Enzyme N6-(dihydrolipoyl)lysine => Enzyme N6-(lipoyl)lysine. Enzyme N6-(dihydrolipoyl)lysine + NAD+ <=> Enzyme N6-(lipoyl)lysine + NADH + H+ (R07618, EC 1.8.1.4). Catalysed by dihydrolipoyl dehydrogenase: lpdA (MM221_01185), lpdA (MM221_10225), lpdA (MM221_18415).
- Acetoacetate + Butanoyl-CoA => Acetoacetyl-CoA. Butanoyl-CoA + Acetoacetate <=> Butanoic acid + Acetoacetyl-CoA (R01365, EC 2.8.3.9). Catalysed by acetate CoA/acetoacetate CoA-transferase alpha subunit: MM221_13150; acetate CoA/acetoacetate CoA-transferase beta subunit: MM221_13155.
- D-Lysine <=> 6-Amino-2-oxohexanoate. D-Lysine + 2-Oxo acid <=> 6-Amino-2-oxohexanoate + D-Amino acid (R02851, EC 2.6.1.21). Catalysed by D-alanine transaminase: MM221_02490.
- 4-Trimethylammoniobutanal => 4-Trimethylammoniobutanoate. 4-Trimethylammoniobutanal + NAD+ + H2O <=> 4-Trimethylammoniobutanoate + NADH + H+ (R03283, EC 1.2.1.3). Catalysed by aldehyde dehydrogenase (NAD+): MM221_04170, MM221_15210.
